Lipopolysaccharide Biosynthesis / Recycling in Ahrensia kielensis DSM 5890
Subsystem of EMBL GEMs Ahrensia kielensis DSM 5890, a genome-scale metabolic model of Ahrensia kielensis DSM 5890. It holds 11 reactions and 10 genes.
The model file names no subsystems; reactions are grouped by the subsystem or pathway that their identifiers have in BiGG, VMH, KEGG or MetaCyc, so a group may be only a fragment of its pathway.

- D-Arabinose 5-phosphate + H2O + Phosphoenolpyruvate => 3-Deoxy-D-manno-octulosonate 8-phosphate + Phosphate in the cytosol. 3-deoxy -D-manno-octulosonic -acid 8-phosphate synthase (EC 2.5.1.55), encoded by WP_018687896.1.
- H2O + 3-Deoxy-D-manno-octulosonate 8-phosphate => 3-Deoxy-D-manno-2-octulosonate + Phosphate in the cytosol. 3-deoxy-manno-octulosonate-8-phosphatase (EC 3.1.3.45), no gene assigned.
- CTP + 3-Deoxy-D-manno-2-octulosonate => CMP-3-deoxy-D-manno-octulosonate + Diphosphate in the cytosol. 3-deoxy-manno-octulosonate cytidylyltransferase (EC 2.7.7.38), encoded by WP_018688821.1.
- CMP-3-deoxy-D-manno-octulosonate + 2,3,2'3'-Tetrakis(beta-hydroxymyristoyl)-D-glucosaminyl-1,6-beta-D-glucosamine 1,4'-bisphosphate => CMP + H+ + KDO-lipid IV(A) in the cytosol. 3-deoxy-D-manno-octulosonic acid transferase (EC 2.4.99.12), encoded by WP_018688600.1.
- CMP-3-deoxy-D-manno-octulosonate + KDO-lipid IV(A) => CMP + H+ + KDO(2)-lipid IV(A) in the cytosol. 3-deoxy-D-manno-octulosonic acid transferase (EC 2.4.99.13), encoded by WP_018688600.1.
- (R)-3-Hydroxytetradecanoyl-[acyl-carrier protein] + UDP-N-acetyl-D-glucosamine <=> Acyl carrier protein + UDP-3-O-(3-hydroxytetradecanoyl)-N-acetylglucosamine in the cytosol. UDP-N-acetylglucosamine acyltransferase (EC 2.3.1.129), encoded by WP_018687802.1 or (WP_018687488.1 and WP_018687802.1).
- H2O + UDP-3-O-(3-hydroxytetradecanoyl)-N-acetylglucosamine => Acetate + UDP-3-O-(3-hydroxytetradecanoyl)-D-glucosamine in the cytosol. UDP-3-O-acetylglucosamine deacetylase (EC 3.5.1.108), encoded by WP_018688418.1.
- (R)-3-Hydroxytetradecanoyl-[acyl-carrier protein] + UDP-3-O-(3-hydroxytetradecanoyl)-D-glucosamine => Acyl carrier protein + H+ + UDP-2,3-bis(3-hydroxytetradecanoyl)glucosamine in the cytosol. UDP-3-O-(3-hydroxymyristoyl)glucosamine acyltransferase (EC 2.3.1.191), encoded by WP_018687800.1.
- 2,3-Bis(3-hydroxytetradecanoyl)-beta-D-glucosaminyl 1-phosphate + UDP-2,3-bis(3-hydroxytetradecanoyl)glucosamine => H+ + Lipid A Disaccharide + UDP in the cytosol. Lipid A disaccaride synthase (EC 2.4.1.182), encoded by WP_018687804.1.
- ATP + Lipid A Disaccharide => ADP + H+ + 2,3,2'3'-Tetrakis(beta-hydroxymyristoyl)-D-glucosaminyl-1,6-beta-D-glucosamine 1,4'-bisphosphate in the cytosol. Tetraacyldisaccharide 4'kinase (EC 2.7.1.130), encoded by WP_018688599.1.
- H2O + UDP-2,3-bis(3-hydroxytetradecanoyl)glucosamine => 2 H+ + 2,3-Bis(3-hydroxytetradecanoyl)-beta-D-glucosaminyl 1-phosphate + UMP in the cytosol. UDP-sugar hydrolase (EC 3.6.1.54), encoded by WP_018688340.1.

Genes: WP_018688821.1, WP_018687896.1, WP_018687804.1, WP_018688600.1, WP_018688599.1, WP_018687800.1, WP_018687802.1, WP_018687488.1, WP_018688418.1, WP_018688340.1